Organism: Antarcticibacterium flavum. Proteins placed by automatic annotation (unreviewed entries).

Sub-pathway: L-valine from pyruvate
Step 1 of 4: acetolactate synthase (EC 2.2.1.6). Genes: ilvN (FHG64_04375, A0A5B7X0C3), ilvB (FHG64_04380, A0A5B7X206)
  2 pyruvate + H(+) = (2S)-2-acetolactate + CO2 [RHEA:25249]
Step 2 of 4: ketol-acid reductoisomerase (NADP(+)) (EC 1.1.1.86); ketol-acid reductoisomerase [NAD(P)(+)] (EC 1.1.1.383). Genes: ilvC (FHG64_04370, A0A5B7X046)
  (2R)-2,3-dihydroxy-3-methylbutanoate + NADP(+) = (2S)-2-acetolactate + NADPH + H(+) [RHEA:22068]
  (2R,3R)-2,3-dihydroxy-3-methylpentanoate + NADP(+) = (S)-2-ethyl-2-hydroxy-3-oxobutanoate + NADPH + H(+) [RHEA:13493]

Pathway: L-valine biosynthesis (amino-acid biosynthesis) in Antarcticibacterium flavum.
